# Solute transport > channels > mechanosensitive ion channel (Piezo)

Organism: Chenopodium quinoa
Source: MapMan bin assignment (MapMan store resource 546)

Genes assigned to this bin (2):
- aur62033688-ra
- aur62036777-ra

Identifier: 24.3.17
Parent bin: Solute transport > channels
